Organism: Selaginella moellendorffii
Source: MapMan bin assignment (PLAZA 5.0)

Genes assigned to this bin (2):
- SMO119G0153
- SMO358G0017

MapMan bin: Protein modification > phosphorylation > CMGC protein kinase superfamily > CDK protein kinase families > protein kinase (CDK9)
Identifier: 18.4.3.1.8
Parent bin: Protein modification > phosphorylation > CMGC protein kinase superfamily > CDK protein kinase families
